Pathway: Quorum sensing - Halopseudomonas phragmitis
KEGG pathway ppha02024
Organism: Halopseudomonas phragmitis (Prokaryotes > Bacteria > other Gammaproteobacteria > Halopseudomonas)
Derived from the reference map by orthology, which does not show that the pathway is active here.
Only part of this genome's gene assignments is listed here.
Class: Cellular Processes > Cellular community - prokaryotes

Quorum sensing (QS) is a regulatory system that allows bacteria to share information about cell density and adjust gene expression accordingly. All QS bacteria produce and release chemical signal molecules called autoinducers (AIs) that increase in concentration as a function of cell density. The most commonly studied AIs belong to one of the following three categories: acylated homoserine lactones, also referred to as AI-1, used by Gram-negative bacteria; peptide signals, used by Gram-positive bacteria; and AI-2, used by both Gram-negative and Gram-positive bacteria. QS can be divided into at least 4 steps: production of AIs by the bacterial cell; release of AIs, either actively or passively, into the surrounding environment; recognition of AIs by specific receptors; and leading to changes in gene regulation once they exceed a threshold concentration. The processes controlled by QS include virulence, competence, conjugation, antibiotic production, motility, sporulation, and biofilm formation.

Genes
* BVH74_03130: GTP cyclohydrolase II [K01497; EC 3.5.4.25]
* BVH74_11320: 3-deoxy-7-phosphoheptulonate synthase [K01626; EC 2.5.1.54]
* BVH74_11940: 3-deoxy-7-phosphoheptulonate synthase [K01626; EC 2.5.1.54]
* BVH74_03190: long-chain fatty acid--CoA ligase [K01897; EC 6.2.1.3]
* BVH74_14525: long-chain fatty acid--CoA ligase [K01897; EC 6.2.1.3]
* livG (BVH74_09535): branched-chain amino acid transport system ATP-binding protein [K01995]
* livM (BVH74_09540): branched-chain amino acid transport system permease protein [K01998]
* BVH74_13520: branched-chain amino acid ABC transporter substrate-binding protein [K01999]
* BVH74_16300: SecD/SecF fusion protein [K12257]
